Organism: Equus caballus

Receptors in cell-cell communication lists:
- ITGA8: listed by ConnectomeDB2025; inferred from the human pair; PMID 27092791
- ITGAV: listed by ConnectomeDB2025; inferred from the human pair; PMID 17620600, 24441829
- ITGB1: listed by ConnectomeDB2025; inferred from the human pair; PMID 27092791, 34041925
- ITGB3: listed by ConnectomeDB2025; inferred from the human pair; PMID 24441829
- ITGB5: listed by ConnectomeDB2025; inferred from the human pair; PMID 17620600

Ligand: MFGE8